Lysine biosynthesis - Lactobacillus intestinalis
KEGG pathway liq00300
Organism: Lactobacillus intestinalis (Prokaryotes > Bacteria > Bacilli > Lactobacillus)
Genes are placed on KEGG's reference pathway by orthology. The organism may not use every step.
Class: Metabolism > Amino acid metabolism

Lysine biosynthesis, acetyl-DAP pathway, aspartate => lysine (module M00525, complete in this genome):
(1) L-Aspartate => 4-Phospho-L-aspartate. ATP + L-Aspartate <=> ADP + 4-Phospho-L-aspartate (R00480, EC 2.7.2.4). Catalysed by aspartate kinase: KBW87_04650.
(2) 4-Phospho-L-aspartate => L-Aspartate 4-semialdehyde. L-Aspartate 4-semialdehyde + Orthophosphate + NADP+ <=> 4-Phospho-L-aspartate + NADPH + H+ (R02291, EC 1.2.1.11). Catalysed by aspartate-semialdehyde dehydrogenase: KBW87_04615.
(3) L-Aspartate 4-semialdehyde => (2S,4S)-4-Hydroxy-2,3,4,5-tetrahydrodipicolinate. L-Aspartate 4-semialdehyde + Pyruvate <=> (2S,4S)-4-Hydroxy-2,3,4,5-tetrahydrodipicolinate + H2O (R10147, EC 4.3.3.7). Catalysed by 4-hydroxy-tetrahydrodipicolinate synthase: dapA (KBW87_04630).
(4) (2S,4S)-4-Hydroxy-2,3,4,5-tetrahydrodipicolinate => 2,3,4,5-Tetrahydrodipicolinate. 2,3,4,5-Tetrahydrodipicolinate + NAD+ + H2O <=> (2S,4S)-4-Hydroxy-2,3,4,5-tetrahydrodipicolinate + NADH + H+ (R04198, EC 1.17.1.8). Catalysed by 4-hydroxy-tetrahydrodipicolinate reductase: KBW87_04625. Alternatively: 2,3,4,5-Tetrahydrodipicolinate + NADP+ + H2O <=> (2S,4S)-4-Hydroxy-2,3,4,5-tetrahydrodipicolinate + NADPH + H+ (R04199, EC 1.17.1.8). Catalysed by 4-hydroxy-tetrahydrodipicolinate reductase: KBW87_04625.
(5) 2,3,4,5-Tetrahydrodipicolinate => N-Acetyl-L-2-amino-6-oxopimelate. 2,3,4,5-Tetrahydrodipicolinate + Acetyl-CoA + H2O <=> N-Acetyl-L-2-amino-6-oxopimelate + CoA (R04364, EC 2.3.1.89). Catalysed by tetrahydrodipicolinate N-acetyltransferase: dapD (KBW87_04640).
(6) N-Acetyl-L-2-amino-6-oxopimelate => N6-Acetyl-LL-2,6-diaminoheptanedioate. N6-Acetyl-LL-2,6-diaminoheptanedioate + 2-Oxoglutarate <=> N-Acetyl-L-2-amino-6-oxopimelate + L-Glutamate (R04467, EC 2.6.1.-). Catalysed by aminotransferase: KBW87_03880, KBW87_04620.
(7) N6-Acetyl-LL-2,6-diaminoheptanedioate <=> LL-2,6-Diaminoheptanedioate. N6-Acetyl-LL-2,6-diaminoheptanedioate + H2O <=> Acetate + LL-2,6-Diaminoheptanedioate (R02733, EC 3.5.1.47). Catalysed by N-acetyldiaminopimelate deacetylase: KBW87_04635.
(8) LL-2,6-Diaminoheptanedioate <=> meso-2,6-Diaminoheptanedioate (R02735, EC 5.1.1.7). Catalysed by diaminopimelate epimerase: KBW87_04655.
(9) meso-2,6-Diaminoheptanedioate => L-Lysine. meso-2,6-Diaminoheptanedioate <=> L-Lysine + CO2 (R00451, EC 4.1.1.20). Catalysed by diaminopimelate decarboxylase: lysA (KBW87_04645).

Further reactions:
* N-Succinyl-LL-2,6-diaminoheptanedioate => LL-2,6-Diaminoheptanedioate. N-Succinyl-LL-2,6-diaminoheptanedioate + H2O <=> Succinate + LL-2,6-Diaminoheptanedioate (R02734, EC 3.5.1.18). Catalysed by succinyl-diaminopimelate desuccinylase: KBW87_08910.
* meso-2,6-Diaminoheptanedioate => UDP-N-acetylmuramoyl-L-alanyl-gamma-D-glutamyl-meso-2,6-diaminopimelate. ATP + UDP-N-acetylmuramoyl-L-alanyl-D-glutamate + meso-2,6-Diaminoheptanedioate <=> ADP + Orthophosphate + UDP-N-acetylmuramoyl-L-alanyl-gamma-D-glutamyl-meso-2,6-diaminopimelate (R02788, EC 6.3.2.13). Catalysed by UDP-N-acetylmuramoyl-L-alanyl-D-glutamate--2,6-diaminopimelate ligase: KBW87_07325.
* UDP-N-acetylmuramoyl-L-alanyl-gamma-D-glutamyl-meso-2,6-diaminopimelate => UDP-N-acetylmuramoyl-L-alanyl-D-glutamyl-6-carboxy-L-lysyl-D-alanyl-D-alanine. ATP + UDP-N-acetylmuramoyl-L-alanyl-gamma-D-glutamyl-meso-2,6-diaminopimelate + D-Alanyl-D-alanine <=> ADP + Orthophosphate + UDP-N-acetylmuramoyl-L-alanyl-D-glutamyl-6-carboxy-L-lysyl-D-alanyl-D-alanine (R04617, EC 6.3.2.10). Catalysed by UDP-N-acetylmuramoyl-tripeptide--D-alanyl-D-alanine ligase: KBW87_01275.

Modules complete in this genome:
* Lysine biosynthesis, acetyl-DAP pathway, aspartate => lysine (M00525)
